HOXD4
Organism: Homo sapiens
Evidence: text mining, prediction, high-throughput screens or automatic expansion of pathway diagrams; not curated as such by hand
Identifier: P09016
Protein name: Homeobox protein Hox-D4

Text-mined or predicted regulation:
- HOXD4 (Homeobox protein Hox-D4) induces transcription of HOXD4 [ExTRI; PMID 16757478, 19232136]
- HOXC8 (Homeobox protein Hox-C8) induces transcription of HOXD4 [ExTRI; PMID 19071237]
- YY1 (Transcriptional repressor protein YY1) represses transcription of HOXD4 [GEREDB; PMID 16757478]
- Transcription factors without a cited paper, each regulates transcription of HOXD4: AR [RegNetwork, TRED, DoRothEA confidence D]; EGR1, PRDM14 [PAZAR, DoRothEA confidence D]; SUZ12 [ENCODE-proximal]